Glutamate metabolism in Anoxybacillus tepidamans PS2
Subsystem of EMBL GEMs Anoxybacillus tepidamans PS2, a genome-scale metabolic model of Anoxybacillus tepidamans PS2. It holds 4 reactions and 6 genes.
The model file names no subsystems; reactions are grouped by the subsystem or pathway that their identifiers have in BiGG, VMH, KEGG or MetaCyc, so a group may be only a fragment of its pathway.

1. Glutamine synthetase, EC 6.3.1.2
   ATP + L-Glutamate + Ammonium -> ADP + L-Glutamine + H+ + Phosphate  (cytosol)
   Genes: WP_027408801.1 or WP_027410527.1

2. Glutaminase, EC 6.3.5.5
   L-Glutamine + H2O -> L-Glutamate + Ammonium  (cytosol)
   Genes: WP_027410447.1

3. Glutamate dehydrogenase  NAD, EC 1.4.1.4
   L-Glutamate + H2O + Nicotinamide adenine dinucleotide -> 2-Oxoglutarate + H+ + Nicotinamide adenine dinucleotide - reduced + Ammonium  (cytosol)
   Genes: WP_027408616.1

4. Glutamate synthase (NADPH), EC 1.4.1.13
   2-Oxoglutarate + L-Glutamine + H+ + Nicotinamide adenine dinucleotide phosphate - reduced -> 2 L-Glutamate + Nicotinamide adenine dinucleotide phosphate  (cytosol)
   Genes: WP_027409686.1 and WP_027409687.1

Genes: WP_027408801.1, WP_027410527.1, WP_027408616.1, WP_027410447.1, WP_027409686.1, WP_027409687.1